# Glycosphingolipid biosynthesis - lacto and neolacto series - Ciona intestinalis (yellow sea squirt)
KEGG pathway cin00601
Organism: Ciona intestinalis (yellow sea squirt) (Eukaryotes > Animals > other Chordates > Tunicates)
Derived from the reference map by orthology, which does not show that the pathway is active here.
Class: Metabolism > Glycan biosynthesis and metabolism

## Glycosphingolipid biosynthesis, lacto-series, LacCer => Lc4Cer (module M00070, complete in this genome)
(1) Lactosylceramide => Lc3Cer. UDP-N-acetyl-D-glucosamine + Lactosylceramide <=> UDP + Lc3Cer (R05971, EC 2.4.1.206). Catalysed by beta-1,3-N-acetylglucosaminyltransferase 5: 104265549.
(2) Lc3Cer => Lc4Cer. UDP-D-galactose + Lc3Cer <=> UDP + Lc4Cer (R06006, EC 2.4.1.86). Catalysed by beta-1,3-galactosyltransferase 1: 100180134.

## Further reactions
- Lc3Cer => Paragloboside. UDP-D-galactose + Lc3Cer <=> UDP + Paragloboside (R05977, EC 2.4.1.275, 2.4.1.-). Catalysed by beta-1,4-galactosyltransferase 1: 100175041, 100176804, 100185960; beta-1,4-galactosyltransferase 2: 100178997, 100182676, 100184328, b4galt (445802); beta-1,4-galactosyltransferase 3: 100177052; beta-1,4-galactosyltransferase 4: 100182391.
- nLc5Cer => nLc6Cer. UDP-D-galactose + nLc5Cer <=> UDP + nLc6Cer (R06033, EC 2.4.1.-). Catalysed by beta-1,4-galactosyltransferase 1: 100175041, 100176804, 100185960; beta-1,4-galactosyltransferase 3: 100177052; beta-1,4-galactosyltransferase 4: 100182391.
- VI2Fuc-nLc6 => (Gal)3 (Glc)1 (GlcNAc)2 (LFuc)2 (Cer)1. GDP-L-fucose + VI2Fuc-nLc6 <=> GDP + G00081 (R06076, EC 2.4.1.152). Catalysed by 4-galactosyl-N-acetylglucosaminide 3-alpha-L-fucosyltransferase: 100183411.
- (Gal)3 (Glc)1 (GlcNAc)2 (LFuc)2 (Cer)1 => Trifucosyl Lewis y. GDP-L-fucose + G00081 <=> GDP + Trifucosyl Lewis y (R06227, EC 2.4.1.152). Catalysed by 4-galactosyl-N-acetylglucosaminide 3-alpha-L-fucosyltransferase: 100183411.
- nLc6Cer => V3Fuc-nLc6Cer. GDP-L-fucose + nLc6Cer <=> GDP + V3Fuc-nLc6Cer (R06038, EC 2.4.1.152). Catalysed by 4-galactosyl-N-acetylglucosaminide 3-alpha-L-fucosyltransferase: 100183411.
- V3Fuc-nLc6Cer => V3Fuc,III3Fuc-nLc6Cer. GDP-L-fucose + V3Fuc-nLc6Cer <=> GDP + V3Fuc,III3Fuc-nLc6Cer (R06221, EC 2.4.1.152). Catalysed by 4-galactosyl-N-acetylglucosaminide 3-alpha-L-fucosyltransferase: 100183411.
- nLc6Cer => (Gal)3 (Glc)1 (GlcNAc)3 (Cer)1. UDP-N-acetyl-D-glucosamine + nLc6Cer <=> UDP + G00077 (R06189, EC 2.4.1.150). Catalysed by N-acetyllactosaminide beta-1,6-N-acetylglucosaminyltransferase: 100175723.
- nLc6Cer => III3Fuc-nLc6Cer. GDP-L-fucose + nLc6Cer <=> GDP + III3Fuc-nLc6Cer (R06230, EC 2.4.1.152). Catalysed by 4-galactosyl-N-acetylglucosaminide 3-alpha-L-fucosyltransferase: 100183411.
- IV2Fuc-nLc4Cer => III3,IV2Fuc-nLc4Cer. GDP-L-fucose + IV2Fuc-nLc4Cer <=> GDP + III3,IV2Fuc-nLc4Cer (R06095, EC 2.4.1.152). Catalysed by 4-galactosyl-N-acetylglucosaminide 3-alpha-L-fucosyltransferase: 100183411.
- Paragloboside => III3Fuc-nLc4Cer. GDP-L-fucose + Paragloboside <=> GDP + III3Fuc-nLc4Cer (R06025, EC 2.4.1.152). Catalysed by 4-galactosyl-N-acetylglucosaminide 3-alpha-L-fucosyltransferase: 100183411.
- nLc8Cer => (Gal)4 (Glc)1 (GlcNAc)3 (LFuc)1 (Cer)1. GDP-L-fucose + nLc8Cer <=> GDP + G00084 (R06039, EC 2.4.1.152). Catalysed by 4-galactosyl-N-acetylglucosaminide 3-alpha-L-fucosyltransferase: 100183411.
- (Gal)4 (Glc)1 (GlcNAc)3 (LFuc)1 (Cer)1 => (Gal)4 (Glc)1 (GlcNAc)3 (LFuc)2 (Cer)1. GDP-L-fucose + G00084 <=> GDP + G00085 (R06222, EC 2.4.1.152). Catalysed by 4-galactosyl-N-acetylglucosaminide 3-alpha-L-fucosyltransferase: 100183411.
- (Gal)4 (Glc)1 (GlcNAc)3 (LFuc)2 (Cer)1 => (Gal)4 (Glc)1 (GlcNAc)3 (LFuc)3 (Cer)1. GDP-L-fucose + G00085 <=> GDP + G00086 (R06224, EC 2.4.1.152). Catalysed by 4-galactosyl-N-acetylglucosaminide 3-alpha-L-fucosyltransferase: 100183411.

## Modules complete in this genome
- Glycosphingolipid biosynthesis, lacto-series, LacCer => Lc4Cer (M00070)
- Glycosphingolipid biosynthesis, neolacto-series, LacCer => nLc4Cer (M00071)
